Organism: Glycine max
Source: MapMan bin assignment (PLAZA 5.0)

Genes assigned to this bin (2):
- LOC100787634 (katanin p60 ATPase-containing subunit A1)
- LOC100820625 (katanin p60 ATPase-containing subunit A1)

MapMan bin: Cell cycle organisation > cytokinesis > phragmoplast disassembly > Katanin ATP-dependent microtubule severing complex > catalytic component
Identifier: 13.4.4.2.1
Parent bin: Cell cycle organisation > cytokinesis > phragmoplast disassembly > Katanin ATP-dependent microtubule severing complex
